Organism: Terrabacter aerolatus. Proteins placed by automatic annotation (unreviewed entries).

Member: 3-hydroxyacyl-CoA dehydrogenase (EC 1.1.1.35). Genes: TAE01_10520 (A0A512CYE0)
  a (3S)-3-hydroxyacyl-CoA + NAD(+) = a 3-oxoacyl-CoA + NADH + H(+) [RHEA:22432]

Pathway: fatty acid beta-oxidation (lipid metabolism) in Terrabacter aerolatus.
